# Exopolysaccharide biosynthesis - Lactobacillus helveticus CNRZ32
KEGG pathway lhv00543
Organism: Lactobacillus helveticus CNRZ32 (Prokaryotes > Bacteria > Bacilli > Lactobacillus)
Genes are placed on KEGG's reference pathway by orthology. The organism may not use every step.
Class: Metabolism > Glycan biosynthesis and metabolism

[Genes]
  lhe_0319: serine acetyltransferase [K00640; EC 2.3.1.30]
  lhe_0682: undecaprenyl-phosphate N-acetylglucosaminyl 1-phosphate transferase [K02851; EC 2.7.8.33, 2.7.8.35]
